Organism: Araneus ventricosus. Proteins placed by automatic annotation (unreviewed entries).

Sub-pathway: hypotaurine from L-cysteine
Step 1 of 2: cysteine dioxygenase (EC 1.13.11.20). Genes: cdo1_1 (AVEN_184696_1, A0A4Y2L655), cdo1_1 (AVEN_184696_2, A0A4Y2L6R4)
  L-cysteine + O2 = 3-sulfino-L-alanine + H(+) [RHEA:20441]

Pathway: taurine biosynthesis (organosulfur biosynthesis) in Araneus ventricosus.
